MapMan bin: RNA biosynthesis > organelle machinery > transcriptional regulation
Species: Beta vulgaris subsp. vulgaris
Database: MapMan bin assignment (MapMan store resource 534)
Identifier: 15.6.2
Parent bin: RNA biosynthesis > organelle machinery
Child terms with annotated genes: RNA biosynthesis > organelle machinery > transcriptional regulation > basal transcription factor (Sigma) (6); RNA biosynthesis > organelle machinery > transcriptional regulation > transcription factor (mTERF) (27)

RNA biosynthesis > organelle machinery > transcriptional regulation > basal transcription factor (Sigma) (6):
- bv3_052460_ahhw
- bv7_172600_yjeg
- bv7_162110_ptzm
- bv2_043660_rchx
- bv2_032990_jeyh
- bv_036410_jytf

RNA biosynthesis > organelle machinery > transcriptional regulation > transcription factor (mTERF) (27):
bv4_094710_eijf, bv_000080_qgzg, bv7_162940_djkm, bv3_060430_mxfe, bv7_157180_ucdz, bv4_089990_ssiu, bv9_216000_uhhq, bv9_217470_ckxk, bv9_217570_anqt, bv4_076170_escy, bv9_216690_cywp, bv1_009430_amtf, bv8_187970_taqm, bv2_038060_wndf, bv7_167900_stog, bv7_158290_kdcg, bv3_060010_amdq, bv5_123840_ariy, bv7_157220_qfya, bv5_103920_ifde, bv9_216710_jtfu, bv_005470_eskm, bv8_200260_ooud, bv8_184510_jeja, bv1_018050_zfef,
bv5_115340_gdwf, bv9_216680_uhsz
